Prephenate biosynthesis in Rubrobacter radiotolerans

Class: Metabolic intermediate biosynthesis. Proteins placed by automatic annotation (unreviewed entries).

Sub-pathway: prephenate from chorismate
Step 1 of 1: chorismate mutase (EC 5.4.99.5); prephenate dehydratase (EC 4.2.1.51). Genes: RradSPS_1223 (A0A023X2S2)
  chorismate = prephenate [RHEA:13897]
  prephenate + H(+) = 3-phenylpyruvate + CO2 + H2O [RHEA:21648]
